Organism: Chlamydomonas reinhardtii
Source: MapMan bin assignment (PLAZA 5.0)

Resistance factor (2):
CHLRE_08g379100v5, CHLRE_16g672750v5

MapMan bin: External stimuli response > virus > virus infection
Identifier: 26.11.3
Parent bin: External stimuli response > virus
Child terms with annotated genes: External stimuli response > virus > virus infection > resistance factor (BTR1) (2)
